# Protein homeostasis > proteolysis > metallopeptidase activities > carboxypeptidase activities > M14-class carboxypeptidase (SOL)

Organism: Triticum turgidum
Source: MapMan bin assignment (PLAZA 5.0)

Genes assigned to this bin (1):
- TRITD4Av1G235500

Identifier: 19.4.5.7.2
Parent bin: Protein homeostasis > proteolysis > metallopeptidase activities > carboxypeptidase activities
